Folate biosynthesis in Meyerozyma guilliermondii (strain ATCC 6260 / CBS 566 / DSM 6381 / JCM 1539 / NBRC 10279 / NRRL Y-324)
Subsystem of Path2Models BMID000000141588, a genome-scale metabolic model of Meyerozyma guilliermondii (strain ATCC 6260 / CBS 566 / DSM 6381 / JCM 1539 / NBRC 10279 / NRRL Y-324). It holds 19 reactions and 7 genes.
The model assigns no subsystems; reactions are grouped by the KEGG pathway of their KEGG reaction, so a group may be only a fragment of its pathway. Arrows are two-way because the pipeline did not curate directions.

1. dihydrofolate:NAD+ oxidoreductase, EC 1.5.1.3
   H(+) + NADH(2-) + folate ⇌ dihydrofolate(2-) + NAD(+)  (intracellular)
   Genes: DFR1

2. 5,6,7,8-tetrahydrofolate:NAD+ oxidoreductase, EC 1.5.1.3
   H(+) + NADH(2-) + dihydrofolate(2-) ⇌ (6S)-5,6,7,8-tetrahydrofolate + NAD(+)  (intracellular)
   Genes: DFR1

3. 5,6,7,8-tetrahydrofolate:NAD+ oxidoreductase, EC 1.5.1.3
   2 H(+) + 2 NADH(2-) + folate ⇌ (6S)-5,6,7,8-tetrahydrofolate + 2 NAD(+)  (intracellular)
   Genes: DFR1

4. 5,6,7,8-tetrahydrofolate:NADP+ oxidoreductase, EC 1.5.1.3
   H(+) + dihydrofolate(2-) + NADPH ⇌ NADP(+) + (6S)-5,6,7,8-tetrahydrofolate  (intracellular)
   Genes: DFR1

5. dihydrofolate:NADP+ oxidoreductase, EC 1.5.1.3
   H(+) + NADPH + folate ⇌ dihydrofolate(2-) + NADP(+)  (intracellular)
   Genes: DFR1

6. 7,8-dihydropteroate:L-glutamate ligase (ADP-forming), EC 6.3.2.12, 6.3.2.17
   H(+) + dihydrofolate(2-) + ADP + phosphate ⇌ ATP + L-glutamate + 7,8-dihydropteroate  (intracellular)
   Genes: PGUG_00361 or PGUG_01482

7. 2-amino-4-hydroxy-6-hydroxymethyl-7,8-dihydropteridine-diphosphate:4-aminobenzoate 2-amino-4-hydroxydihydropteridine-6-methenyltransferase, EC 2.5.1.15
   2-Amino-4-hydroxy-6-hydroxymethyl-7,8-dihydropteridine diphosphate + 4-aminobenzoate ⇌ diphosphate(3-) + 7,8-dihydropteroate  (intracellular)
   Genes: FOL1

8. 2-amino-4-hydroxy-6-hydroxymethyl-7,8-dihydropteridine:4-aminobenzoate 2-amino-4-hydroxydihydropteridine-6-methenyltransferase, EC 2.5.1.15
   H2O + 7,8-dihydropteroate ⇌ 4-aminobenzoate + 2-amino-6-(hydroxymethyl)-7,8-dihydropteridin-4-ol  (intracellular)
   Genes: FOL1

9. ATP:2-amino-4-hydroxy-6-hydroxymethyl-7,8-dihydropteridine 6'-pyrophosphotransferase, EC 2.7.6.3
   H(+) + 2-Amino-4-hydroxy-6-hydroxymethyl-7,8-dihydropteridine diphosphate + AMP ⇌ ATP + 2-amino-6-(hydroxymethyl)-7,8-dihydropteridin-4-ol  (intracellular)
   Genes: FOL1

10. 2-amino-4-hydroxy-6-(D-erythro-1,2,3-trihydroxypropyl)-7,8-dihydropteridine glycolaldehyde-lyase, EC 4.1.2.25
   7,8-dihydroneopterin ⇌ glycolaldehyde + 2-amino-6-(hydroxymethyl)-7,8-dihydropteridin-4-ol  (intracellular)
   Genes: FOL1

11. chorismate:L-glutamine aminotransferase, EC 2.6.1.85
   chorismate(2-) + L-glutamine zwitterion ⇌ 4-amino-4-deoxychorismate(1-) + L-glutamate  (intracellular)
   Genes: ABZ1

12. Tetrahydrofolyl-[Glu](n):L-glutamate gamma-ligase (ADP-forming), EC 6.3.2.17
   Tetrahydrofolyl-[Glu](n) + ATP + L-glutamate ⇌ Tetrahydrofolyl-[Glu](n) + ADP + phosphate  (intracellular)
   Genes: PGUG_00361 or PGUG_01482

13. Tetrahydrofolate:L-glutamate gamma-ligase (ADP-forming), EC 6.3.2.17
   ATP + (6S)-5,6,7,8-tetrahydrofolate + L-glutamate ⇌ a tetrahydrofolate-glutamate + ADP + phosphate  (intracellular)
   Genes: PGUG_00361 or PGUG_01482

14. 5,6,7,8-tetrahydrofolate:NADP+ oxidoreductase, EC 1.5.1.3
   2 H(+) + 2 NADPH + folate ⇌ 2 NADP(+) + (6S)-5,6,7,8-tetrahydrofolate  (intracellular)
   Genes: DFR1

15. 2-Amino-4-hydroxy-6-(erythro-1,2,3-trihydroxypropyl) dihydropteridine triphosphate hydrolase, EC 3.5.4.16
   H(+) + H2O + 7,8-dihydroneopterin 3'-triphosphate(4-) ⇌ 2,5-Diamino-6-(5'-triphosphoryl-3',4'-trihydroxy-2'-oxopentyl)- amino-4-oxopyrimidine  (intracellular)
   Genes: PGUG_03041

16. 2,5-Diaminopyrimidine nucleoside triphosphate mutase, EC 3.5.4.16
   H(+) + triaminopyrimidine triphosphate ⇌ 2,5-Diamino-6-(5'-triphosphoryl-3',4'-trihydroxy-2'-oxopentyl)- amino-4-oxopyrimidine  (intracellular)
   Genes: PGUG_03041

17. GTP 8,9-hydrolase, EC 3.5.4.16
   H(+) + H2O + GTP ⇌ Formamidopyrimidine nucleoside triphosphate  (intracellular)
   Genes: PGUG_03041

18. formamidopyrimidine nucleoside triphosphate amidohydrolase, EC 3.5.4.16
   H2O + Formamidopyrimidine nucleoside triphosphate ⇌ 2 H(+) + formate + triaminopyrimidine triphosphate  (intracellular)
   Genes: PGUG_03041

19. 2-Amino-4-hydroxy-6-(erythro-1,2,3-trihydroxypropyl) dihydropteridine triphosphate phosphohydrolase (alkaline optimum), EC 3.1.3.1
   3 H2O + 7,8-dihydroneopterin 3'-triphosphate(4-) ⇌ 2 H(+) + 3 phosphate + 7,8-dihydroneopterin  (intracellular)
   Genes: PGUG_02362